AMP biosynthesis via salvage pathway in Psittacicella gerlachiana

Class: Purine metabolism. Proteins placed by automatic annotation (unreviewed entries).

Sub-pathway: AMP from ADP
Step 1 of 1: adenylate kinase (EC 2.7.4.3). Genes: adk (CKF59_01690, A0A3A1YJ83)
  AMP + ATP = 2 ADP [RHEA:12973]

Sub-pathway: AMP from adenine
Step 1 of 1: adenine phosphoribosyltransferase (EC 2.4.2.7). Genes: apt (CKF59_05560, A0A3A1YB14)
  AMP + diphosphate = 5-phospho-alpha-D-ribose 1-diphosphate + adenine [RHEA:16609]
